Organism: Ruegeria denitrificans. Proteins placed by automatic annotation (unreviewed entries).

Sub-pathway: glycerone phosphate from L-rhamnose
Step 1 of 3: L-rhamnose isomerase (EC 5.3.1.14). Genes: rhaA (RUE5091_04481, A0A0P1IKL0)
  L-rhamnopyranose = L-rhamnulose [RHEA:23160]

Pathway: L-rhamnose degradation (carbohydrate degradation) in Ruegeria denitrificans.
